Ascorbate and aldarate metabolism in Rhinopithecus roxellana
Subsystem of 61622 (GEMsforTrophicLevels), a genome-scale metabolic model of Rhinopithecus roxellana. It holds 15 reactions and 11 genes.

1. HMR_6393
   hydroxide + monodehydroascorbate → dehydroascorbic acid + H2O  (cytosol)
   Evidence: PMID 11160563

2. HMR_6394, EC 1.8.5.-
   ascorbate + lipoic acid ⇌ dehydroascorbic acid + dihydrolipoate  (cytosol)
   Evidence: PMID 11160563

3. HMR_6396
   dehydroascorbic acid + H+ + NADPH → ascorbate + NADP+  (cytosol)
   Genes: GLRX or GLRX2

4. HMR_8619
   ascorbate + 2 H+ + 2 O2- → dehydroascorbic acid + 2 H2O2  (cytosol)

5. HMR_8620
   dehydroascorbic acid + 2 GSH → ascorbate + GSSG  (cytosol)

6. HMR_8621
   dehydroascorbic acid + H2O → 2,3-diketo-L-gulonate  (cytosol)

7. HMR_8622
   2,3-diketo-L-gulonate + H2O → CO2 + L-lyxonate  (cytosol)

8. HMR_8623
   2,3-diketo-L-gulonate + H2O → CO2 + L-xylonate  (cytosol)

9. HMR_8624
   2,3-diketo-L-gulonate + H2O2 → 2 H+ + oxalate + threonate  (cytosol)

10. HMR_8625
   2,3-diketo-L-gulonate + H2O → H+ + L-erythrulose + oxalate  (cytosol)

11. HMR_6405, EC 3.1.1.13
   H2O + lipoyllysine ⇌ lipoic acid + lysine  (cytosol)
   Genes: LIPA or CEL
   Evidence: PMID 2502979

12. HMR_8345
   D-glucurono-6,3-lactone + H2O ⇌ glucuronate + H+  (endoplasmic reticulum)

13. HMR_8346
   H2O + L-gulono-1,4-lactone ⇌ H+ + L-gulonate  (endoplasmic reticulum)
   Genes: RGN

14. HMR_8348
   D-glucurono-6,3-lactone + H+ + NADPH ⇌ L-gulono-1,4-lactone + NADP+  (cytosol)

15. HMR_8349, EC 1.2.1.3
   D-glucurono-6,3-lactone + 2 H2O + NAD+ → D-glucarate + 3 H+ + NADH  (cytosol)
   Genes: ALDH1B1 or ALDH2 or ALDH7A1 or ALDH3A2 or ALDH9A1 or LOC104659875